MapMan bin: Chromatin organisation > histone chaperone activities
Species: Sorghum bicolor
Database: MapMan bin assignment (PLAZA 5.0)
Identifier: 12.2
Parent bin: Chromatin organisation
Child terms with annotated genes: Chromatin organisation > histone chaperone activities > CAF1 histone chaperone complex (6); Chromatin organisation > histone chaperone activities > FACT histone chaperone complex (5); Chromatin organisation > histone chaperone activities > HIRA histone chaperone complex (4); Chromatin organisation > histone chaperone activities > histone chaperone (ASF1) (1); Chromatin organisation > histone chaperone activities > histone chaperone (NASP) (1); Chromatin organisation > histone chaperone activities > histone chaperone (NAP) (2); Chromatin organisation > histone chaperone activities > histone chaperone (NRP) (2)

Chromatin organisation > histone chaperone activities > CAF1 histone chaperone complex (6):
- LOC8057271 (chromatin assembly factor 1 subunit FSM)
- LOC8062219 (histone-binding protein MSI1 homolog)
- LOC8064357 (chromatin assembly factor 1 subunit FAS2 homolog)
- LOC8067288 (histone-binding protein MSI1 homolog)
- LOC8069776 (WD-40 repeat-containing protein MSI4)
- LOC8078671 (chromatin assembly factor 1 subunit FSM)

Chromatin organisation > histone chaperone activities > FACT histone chaperone complex (5):
LOC8085181 LOC8080203 LOC8084374 LOC8080975 Sobic.007G192600

Chromatin organisation > histone chaperone activities > HIRA histone chaperone complex (4):
LOC8054159, LOC8062538, LOC8063142, LOC8083942

Chromatin organisation > histone chaperone activities > histone chaperone (ASF1) (1):
LOC8063556

Chromatin organisation > histone chaperone activities > histone chaperone (NASP) (1):
LOC8059878

Chromatin organisation > histone chaperone activities > histone chaperone (NAP) (2):
- LOC8068788 (nucleosome assembly protein 1;1)
- LOC110430348 (nucleosome assembly protein 1;2)

Chromatin organisation > histone chaperone activities > histone chaperone (NRP) (2):
LOC8055398, LOC8057472
